Organism: Candidatus Thiodictyon syntrophicum. Proteins placed by automatic annotation (unreviewed entries).

Member: thymidylate synthase (EC 2.1.1.45). Genes: thyA (THSYN_27995, A0A2K8UFS9)
  dUMP + (6R)-5,10-methylene-5,6,7,8-tetrahydrofolate = 7,8-dihydrofolate + dTMP [RHEA:12104]

Pathway: dTTP biosynthesis (pyrimidine metabolism) in Candidatus Thiodictyon syntrophicum.
